A KEGG organism pathway
Organism: Hermetia illucens (black soldier fly) (Eukaryotes > Animals > Insects > Diptera)
Projected from a reference pathway through KEGG orthologs, so not all of it need apply to this organism.

[Genes]
  Lamp1 (119651382): lysosome-associated membrane glycoprotein 1 [K06528]
  zip (119661747): myosin heavy chain, non-muscle isoform X1 [K10352]

This pathway is Virion - Lassa virus and SFTS virus - Hermetia illucens (black soldier fly).
KEGG pathway his03273
Class: Genetic Information Processing > Information processing in viruses
